# Integrated stress response (ISR) signaling pathway - Cryobacterium sp. LW097
KEGG pathway cry04156
Organism: Cryobacterium sp. LW097 (Prokaryotes > Bacteria > Actinomycetota > Cryobacterium)
Genes are placed on KEGG's reference pathway by orthology. The organism may not use every step.
Class: Cellular Processes > Cell growth and death

[Genes]
  B7495_01305: tRNA-Met [K14230]
  B7495_04490: tRNA-Met [K14230]
  B7495_08140: tRNA-Met [K14230]
  B7495_16775: molecular chaperone DnaK [K04043]
  groL (B7495_13490): chaperonin GroEL [K04077; EC 5.6.1.7]
